(R)-pantothenate biosynthesis in Thermohalobacter berrensis

Class: Cofactor biosynthesis. Proteins placed by automatic annotation (unreviewed entries).

Sub-pathway: (R)-pantoate from 3-methyl-2-oxobutanoate
Step 1 of 2: 3-methyl-2-oxobutanoate hydroxymethyltransferase (EC 2.1.2.11). Genes: panB (BET03_09680, A0A419T6W3)
  (6R)-5,10-methylene-5,6,7,8-tetrahydrofolate + 3-methyl-2-oxobutanoate + H2O = 2-dehydropantoate + (6S)-5,6,7,8-tetrahydrofolate [RHEA:11824]

Sub-pathway: beta-alanine from L-aspartate
Step 1 of 1: aspartate 1-decarboxylase (EC 4.1.1.11). Genes: panD (BET03_09670, A0A419T6I2)
  L-aspartate + H(+) = beta-alanine + CO2 [RHEA:19497]

Sub-pathway: (R)-pantothenate from (R)-pantoate and beta-alanine
Step 1 of 1: pantoate--beta-alanine ligase (AMP-forming) (EC 6.3.2.1). Genes: panC (BET03_09675, A0A419T6W7)
  (R)-pantoate + beta-alanine + ATP = (R)-pantothenate + AMP + diphosphate + H(+) [RHEA:10912]
